Malonyl-CoA biosynthesis in Streptomyces mutabilis

Class: Lipid metabolism. Proteins placed by automatic annotation (unreviewed entries).

Sub-pathway: malonyl-CoA from acetyl-CoA
Step 1 of 1: acetyl-CoA carboxytransferase (EC 2.1.3.15). Genes: FM21_06110 (A0A086N3H0)
  N(6)-carboxybiotinyl-L-lysyl-[protein] + acetyl-CoA = N(6)-biotinyl-L-lysyl-[protein] + malonyl-CoA [RHEA:54728]
